A KEGG organism pathway
Organism: Paenibacillus tundrae (Prokaryotes > Bacteria > Bacilli > Paenibacillus)
Derived from the reference map by orthology, which does not show that the pathway is active here.
Only part of this genome's gene assignments is listed here.

[Reactions]
- beta-Alanine => Pantothenate. ATP + (R)-Pantoate + beta-Alanine <=> AMP + Diphosphate + Pantothenate (R02473, EC 6.3.2.1). Catalysed by pantoate--beta-alanine ligase: panC (V6W81_18370).
- L-Aspartate => beta-Alanine. L-Aspartate <=> beta-Alanine + CO2 (R00489, EC 4.1.1.11). Catalysed by aspartate 1-decarboxylase: panD (V6W81_18365).
- 5,6-Dihydrouracil <=> Uracil. 5,6-Dihydrouracil + NAD+ <=> Uracil + NADH + H+ (R00977, EC 1.3.1.1). Catalysed by dihydropyrimidine dehydrogenase (NAD+) subunit PreA: preA (V6W81_26625).
- 5,6-Dihydrouracil <=> 3-Ureidopropionate. 5,6-Dihydrouracil + H2O <=> 3-Ureidopropionate (R02269, EC 3.5.2.2). Catalysed by dihydropyrimidinase: hydA (V6W81_26620).

The pathway described above: beta-Alanine metabolism - Paenibacillus tundrae
KEGG pathway ptun00410
Class: Metabolism > Metabolism of other amino acids
